LPIN1: predicted functional interactions
Reactome functional interaction network. Organism: Homo sapiens.

- LPIN1 has a predicted functional interaction (classifier score) with LPIN2 (0.95), LPIN3 (0.88), NFATC4 (0.91).